Organism: Pan troglodytes
Source: TargetScanHuman 8.0
Method: default predictions from seed matches in 3' UTRs; a lower score predicts stronger repression; sites lie in this species' sequence aligned to the human 3' UTR, and genes are matched by the human symbol

Cumulative weighted context++ score -0.4 or lower (287):
AC068987.1 ACTR2 ACVR2B AGO4 AK4 AKT3 ALAD ALOX12 AMER1 ANO3 ANXA11 APLN AQP11 ARL2 ARL3 ARMC12 ASPNAT ATG9A ATXN2 ATXN7L3 AXIN2 BCL2L2 BDNF BPIFA1 BTAF1
BTG2 BTLA BTRC C1H1orf21 C1QL3 C2orf42 C2orf72 C3orf27 CA8 CACUL1 CAPZA2 CASR CBX4 CCND1 CCND2 CCNE1 CCNT2 CCNYL1 CD28 CDC14A CDC27 CDC37L1 CDC42SE2 CDCA4 CDK17
CDK5R1 CEP55 CFAP45 CHAC1 CHEK1 CIDEB CLCN4 CLDN12 CNOT6L CPEB2 CPEB3 CRKL CYB561 CYB561D1 CYP26B1 DCP1A DENND6A DESI1 DGCR2 DLL1 DNAJB4 DOLPP1 DYNC1I1 DYNLL2 DYRK1B
E2F7 EDA ELL ELL2 EMC4 ENTPD7 EXOC3L2 FAM133B FASN FBXO21 FBXW7 FGF18 FGF2 FGF7 FKBP1C FP15737 G0S2 GABARAPL1 GADD45G GALNT7 GAREM1 GNAI3 GORASP2 GPR63 GSTCD
GYLTL1B HELZ HIGD1A HMGA1 HMGA2 HSPA4L HSPE1-MOB4 HTR2A HTR4 IHH IKBKB INSR IPO7 ISLR IST1 KCNA1 KCNJ2 KCNN4 KDSR KIAA1328 KIF1B KIF21A KIF23 KIF5A KRTAP4-4
LITAF LMAN2L LSM11 LUZP1 MAMSTR MAP2K1 MAP7 MED26 MEOX2 MICOS10 MIGA1 MIPOL1 MKNK1 MMS19 MOB4 MTMR11 MYB MYBL1 MYLK N4BP1 NDP NECTIN1 NEK10 NFS1 OMG
PABIR1 PAFAH1B1 PAG1 PAPPA PCDHA11 PCDHA3 PCDHAC2 PCMT1 PDCD11 PDK4 PEDS1 PEX13 PHF19 PIP4P1 PIP4P2 PLA2G15 PLAG1 PLD1 PLEKHA5 PLPBP PLPP1 PLRG1 PLSCR4 POLR3F PPM1D
PPM1E PPT2 PSMD7 PTH PTPN3 PTPN4 PTPRR PURA RAB30 RAB40AL RAB9A RAB9B RASGEF1B RASSF8 RBM6 RBMS1 RECK RFX3 RIC1 RNF125 RNF138 RNF144B RNF24 RPL14 RPS6KA3
RSPO3 RUNX1T1 RYBP SALL4 SCN2A SCN8A SCOC SELENOI SEMA6D SEPTIN2 SETD3 SGK1 SH3GL2 SHOC2 SIRT4 SIX6 SLC2A14 SLC35G1 SLC41A2 SLC7A2 SLC9A6 SLC9A8 SLIT2 SMAD7 SMPD1
SMURF2 SNX16 SPAG7 SPRED1 SPRYD3 SRPRA STRADB SUSD6 SYDE2 SYNJ1 SYNRG SYS1 SYT3 SYT4 TACC1 TBPL1 TCAIM TENM2 TEX19 TFAP2D TFRC TGIF2 TLCD3B TLK1 TMCC1
TMEM100 TMEM161B TMEM189-UBE2V1 TMEM255A TNFSF13B TNRC6B TOGARAM1 TPD52L3 TRMT112 TSPYL2 UBE2Q1 UBE2V1 UBE4B UBQLNL UNC80 USP25 USP3 VAMP1 VAPB VEGFA VPS4A VTI1B VWC2L WBP11 WDR82
WEE1 WIPI2 WNT3A WNT7A YWHAH ZBTB16 ZBTB34 ZBTB46 ZMAT3 ZMYM2 ZNF622 ZNF697

Score from -0.4 to -0.2 (655):
CCDC178, CFAP73, BFAR, PIEZO1, NISCH, KLF7, PTCH1, PDCD6IP, COP1, FERMT2, PDCD4, ST8SIA3, USP44, LCOR, DCAF7, CD164, XKR4, ZC3H6, USP6NL, ARRDC4, SYNDIG1, VMA21, BTF3, ARHGDIA, AGO3,
C11orf24, PLAGL1, HOXA10, SOWAHC, MINDY1, NOS1, UBL3, LRRC32, FNTA, EN2, PCDHA5, SLC15A4, PRPH2, IGF1R, DCUN1D1, EXTL3, WWC1, MLK4, CC2D1B, FAM135A, RP11-73M18.2, WAPL, ENAH, MSL1, TMEM87B,
PDPR, CTDSP2, NCS1, PDE3B, MFN2, SNAP25, ANKS1A, TSPAN5, PNRC2, RGP1, NKD1, ERG28, ABCF3, ENTREP3, SALL3, POU2F1, MINDY2, PUF60, AFF4, ZYX, PAFAH1B2, GRAMD2A, PRKAB2, RAF1, RIC8A,
ENTREP2, PCDHA10, LRRN3, TMEM121B, ARIH1, PPP1R11, BACE1, TNFAIP1, DNAJA2, CGNL1, RTL3, COBLL1, PNPLA6, CHD2, ITGA10, WNT10B, NXPH1, CCND3, ANLN, GOLGA1, SLC10A7, DDX3Y, SFXN2, EMX1, EIF4E,
RTN4, ZNF423, HSPG2, LHX4, SOCS6, VPS37C, ASH1L, PHLDA3, RNF111, EDAR, UNG, LPP, RELN, PAX7, SMIM13, PDK3, CERT1, PBX3, GJA9, YAP1, CACNB1, GPATCH8, SIK1, TAB3, COPS2,
EED, FOSL2, YRDC, NBR1, PCDHA2, TFCP2, SH3BGRL2, ADAMTS5, STX17, ADGRL2, DMTF1, MARCHF5, BORCS6, DNAJC16, MAP4, PPM1A, NAA15, TLCD2, WDTC1, HIPK3, ZNF362, ATXN7L1, PI4K2A, SLC7A1, CNIH3,
SEMA5B, TBC1D19, TXN2, SLITRK6, TMC7, JARID2, STK38, MBNL2, LOC745060, SIPA1L2, PI4K2B, AMMECR1, SLC23A3, STK33, IRS1, CAMKV, CLCN3, BTN1A1, SNX11, PCDHA6, DCTN5, FAM81A, SETD1B, FICD, BEST4,
ZNF367, FRYL, RORA, ITGA2, SLITRK1, AP2B1, NAPG, NR2C2, RBBP6, FAM110C, CARD10, FZD4, VAMP8, LHX1, AOC1, SLC6A4, CUL2, PANK1, FRS2, ELMOD1, ISM2, ZCCHC3, RSBN1, CASKIN1, GTPBP1,
RNF217, SCN4B, ITPRIPL2, IRF2BP1, FOSL1, TLL1, YTHDC1, SCN1A, EIF4B, QKI, HNRNPA1, BICD1, MT1G, STAG1, DRC5, SESN1, CAMSAP1, HPSE2, CENPBD1, ADGRA2, CCNQ, EIF3A, FAM91A1, HIPK2, PCDHA9,
FHIP2A, CHORDC1, ZCCHC2, PLXNC1, FSD1, PID1, NRN1, DDR1, PPM1H, PAM, MNT, ACVR2A, LURAP1, FKBP1A, ASB7, CSF1, TFCP2L1, CRIM1, ZHX1, ZC3H11A, IARS1, ABCF1, MTMR3, CHP1, IL2RB,
LURAP1L, ISOC1, DNAJC5, EZH1, SPOCK3, CBLC, MIB1, SLC36A1, GPC6, PPP2R1A, CBFA2T3, SYT10, PTGFR, RARB, LRIG1, CD69, KIAA0226L, PDIA6, FAM171A2, SLC4A4, SPOCD1, PHACTR2, PRSS12, MACC1, GCC2,
SOX5, SSTR3, BCL7A, ZSWIM3, AEBP2, ANKRD34A, CBX6, TVP23B, TASP1, OCRL, GABPA, PCDHAC1, CIAPIN1, ARL10, PRDM4, KLHL15, EPHA1, GATA4, MAPK8, IL10RA, CYGB, MARCHF4, DPY19L4, DCUN1D4, PRKAR2A,
AVL9, CHD7, SLC2A3, TGFBR3, EBI3, NOTCH2, PHF20, SLC12A2, LAMTOR3, CDC23, PPFIA2, E2F3, TMED8, GNAQ, ETV3, FBXL20, ESRRA, CXCL10, BMPR1A, MPHOSPH9, LARP1B, USP42, UBFD1, C11orf68, PTPRJ,
MTFR1L, SLC24A3, PCDHA12, MAP3K3, CMPK1, ZDHHC14, CDV3, C8orf58, TRAK1, HOXC8, TMEM178B, PLPP3, HMBOX1, AHNAK2, ACSL6, CRISPLD2, C20orf27, ADRB2, SRP72, EIF2B5, PDCD1, SENP5, PDAP1, CX3CL1, RAPGEF2,
ARFGAP2, SUMO3, ATXN7L3B, AMMECR1L, HECTD1, ANKIB1, TMEM248, CCDC85C, ESRP1, SMAD3, CLSPN, KIF5C, ZBTB43, KLHL18, RPP14, FGFR1, MAP3K4, CCDC28A, USP19, G2E3, USP14, EYA1, ARPP21, GRB10, LATS2,
SNRK, PLEKHA1, MBD1, TRIP11, ELMO2, MN1, NUP50, ADORA2A, LRCH3, GRAMD2B, KBTBD2, KHNYN, GHR, CARM1, IDH3A, RSF1, SLC25A37, SHROOM4, GATAD2A, ITPRIPL1, CDK8, GPN1, KPNA5, C16orf72, AMIGO3,
MYLK4, KIAA0319L, SLC35A4, RAB4B, NRBP1, NPAS3, PCSK5, RAB11FIP2, FBXO17, BCL11B, SVEP1, KLHDC10, ZBTB39, OIP5, ESRRG, ARHGAP5, ADAMTSL3, PHACTR4, NSG1, NCKAP1L, PCDHA8, COL12A1, YWHAQ, CDC25A, RIPOR2,
LAMC1, SMAD5, GNA12, PSAT1, ZNF449, NRP2, ATG13, CNIH2, NBEAL1, RNF43, FSTL1, KANK1, PDIK1L, CRACR2B, BCL2, ERLIN2, UBN2, MIGA2, PAQR3, NEBL, ATP5MC1, SLC38A7, SWAP70, LOC107972404, AKAP12,
TUBA1A, WNT4, SPTLC1, LPPR4, NHLRC2, RET, PCDHA4, MIDEAS, MYT1L, DZIP1, AREL1, CDK6, EIF3M, MAP3K9, UBE2W, SRSF11, PIM1, LIPE, CREBRF, CHD6, GCNT4, PEX5, KIF3B, STRN, RREB1,
FCRLA, ZNF532, PISD, ATXN1L, SPSB4, ARL5B, RANBP3, PPP6C, ARPP19, AMIGO1, PNISR, SIDT2, FKRP, ZNF275, SORT1, MYADM, PPIF, LOC104003957, AP2A1, KIF1C, DDX54, TTL, SOS2, POLE4, RAD23B,
TMEM154, ACACB, ZBTB37, FLT3, RORB, IL1RAPL1, CSDE1, CALU, FZD6, THUMPD1, EGLN2, FAT4, RFWD3, ZBTB33, GAN, PIP4K2C, APP, ADAMTS3, KPNA1, EFNB2, SALL1, RAPGEF1, ARHGAP18, ZBTB10, CDC42EP2,
SCN3A, AKIRIN1, AL163636.6, PTHLH, WDFY4, SLC39A9, CACNA2D1, FYRD1, RASSF5, SOCS5, KRTAP17-1, NAV1, BOLA3, HAS2, POLR3D, WWP1, TRANK1, KCTD8, RAP2C, KLHDC8B, ZNF654, BAG5, CPD, RAB3D, ATP7A,
PSKH1, TRABD2B, EGLN1, PMM1, CASK, CTNNBIP1, PCDHA1, SSR1, CEP85L, ZBTB9, EML6, RNF183, C20orf112, ACOX1, NUCKS1, ABTB2, WIF1, ABCG4, CSRNP1, ATF6, SOBP, LRP6, SRSF10, GRM7, B4GALT1,
ANKRD13B, EXOC5, AGO1, SEPTIN11, XPO7, MT1H, BPTF, A4GNT, CRK, LRRK1, PPP2R5C, SUCO, EIF5A, ZNF609, ABL2, HDGF, JPH1, ELOVL6, COL24A1, ZFHX4, TMPPE, TMEM170B, GPSM3, RASSF4, TMEM135,
PELI2, CBX2, TAF7L, SYTL2, PARD6B, SLC25A22, PCDHA13, CHPT1, SERBP1, MOB3B, TBP, GLS2, ZC2HC1A, CAPN6, UHMK1, SEH1L, IRAK2, GSKIP, GALNT1, TSC22D2, SPRY3, RRAGA, FRY, PRR15L, INPP5J,
ZBTB44, PCDHA7, HPCAL4, ACSBG1, SAMD4A, SINHCAF, KCNQ5, ARMCX2, C20orf194, PWWP2B, FAT3, DIXDC1, PCDH17, SIAH1, EPHA7, MT2A, COPS7B, CNNM2, UCP2, CAPRIN1, LRP1B, CLOCK, RASEF, RFLNB, FBXO33,
ADAP1, MOCS1, TTC14, BZW1, SLC22A17

Score weaker than -0.2, or not scored (550):
ARHGAP20, TMEM38A, UBXN10, NAPEPLD, AMOT, GALNT13, TRIP10, POP4, TADA2B, PCGF5, VPS13B, OS9, GMPPB, MED1, NLRP1, SUSD1, POU3F2, MARCHF9, RGPD8, ABI2, TBL1XR1, DLL4, RCOR3, ONECUT2, PHLPP2,
ARHGAP35, BRI3BP, CHIC1, OGT, MGAT4A, GDI2, NEK9, MINK1, DCUN1D5, ATP6V1B2, GBA2, VEZT, LTBP4, GABBR1, P2RY2, FCHSD2, PPIG, PTPRD, KMT2A, ZHX3, CRTC3, VTA1, CDKN2B, NUFIP2, LMO7,
RAB37, UBR4, SHROOM3, CRAMP1, ROCK1, NUP210, MICALCL, CDC6, KCNC2, PRKCD, CNN1, ZC3H12B, UQCC1, NFASC, ADNP2, FAM199X, RICTOR, DHDDS, TOMM20, NFE2L1, UBE2QL1, SPRY4, FKBP5, ETNK1, RBM12,
NFATC3, TIPIN, IP6K1, ZKSCAN1, KCNAB1, LRP2, PSME3, IGF2R, ARMC5, GSE1, DRP2, NLGN1, MRAS, SIX5, KCNK7, NCKAP1, DICER1, UBE2J1, CNKSR3, AKAP11, DIAPH2, FGF9, CINP, PKDCC, UBE2B,
AC005003.1, PPIL4, ARHGAP42, SNX33, BAG4, STXBP3, MMP24, FOXP2, CAB39, TBX18, NSF, ZBTB20, DPP8, LMTK1, STXBP1, RETREG3, CMC1, WDFY2, SLC6A11, RNF152, AMOTL1, MED20, FLJ45079, RP11-192H23.4, WASL,
MAP2K6, M6PR, CYLD, CD2AP, PTPRM, PAK5, MLLT6, KRAS, XPR1, FHIP2B, ARHGEF39, SETD6, ACTR1A, GPR153, ZNF831, HMGCR, MCL1, MALSU1, PAPD4, PPP2R1B, LRRC58, ANKRD40, NRARP, JMJD1C, CD180,
BAZ2A, RUNX1, KIAA0226, PPAN-P2RY11, ZNF652, PURB, DLGAP2, KMT2C, KCNK15, SEL1L3, SLC43A1, BACH2, SCAI, ARHGAP26, PPFIA3, KCTD1, RLIM, FASTK, TXLNG, CALM1, PPP6R3, FOXO1, VAT1, TAOK1, ROCK2,
GPRIN3, CDS2, SGSM2, EEF1AKMT3, TET3, NUAK1, ATP2B2, PIAS1, BHLHE41, NXPE3, TBC1D9, AHCYL2, SMURF1, NPEPPS, TMEM87A, RPS6KA6, STYX, CDK12, B4GALNT3, CHD5, HCN1, AVEN, RBM23, ZER1, GSK3B,
RFFL, IRF2BPL, PELP1, SEC31B, PDZD8, KIAA1549, SEMA3D, ACSL4, ELK4, SLC5A3, HOXB4, PRELP, HMGXB4, TRIM45, SEMA3A, LRRC15, IPO9, ADGRL1, PITPNA, KPNA3, TP53INP1, CDC25B, CSMD1, SLC4A8, EPB41L1,
DENND4A, CCN4, SPTBN2, MFRP, MT1A, DEPTOR, NF1, PLXNA2, RNF14, CTIF, C10orf76, PLXNA1, ZNF436, WDR37, SUZ12, SLC4A7, STARD9, USP12, DYRK2, ANGEL1, SRGAP1, MON1B, TBC1D20, BACE2, FANCB,
ZNF629, PDLIM5, PHIP, TM7SF3, COLGALT2, EIF5A2, PHC3, KATNAL1, GDPD5, AP3M1, ZNF704, RAB10, ZMYM4, PCM1, AL391421.1, DHTKD1, PSMA5, TRIM29, DDX3X, DACH1, KLC2, ERC2, PODXL, TRIM72, TNIK,
FAF1, TUBA4A, MAP1A, HOXA3, TSC1, DKFZP761J1410, HS3ST3B1, OTUD4, GLCE, GRIN1, MIF4GD, UBE2K, DCAF5, FHDC1, FBXO10, ATP13A3, JADE2, B3GALT1, KIAA0513, MDN1, LIN7A, CCNJL, KCNC4, DAB1, CACNA1I,
ENTPD5, LHFPL4, KPNA4, JOSD1, TSC22D3, STK32A, PIAS2, PRR11, NAA25, KSR1, SLC20A2, HCFC2, CLASP1, PHKA1, SLC2A13, SGMS2, ARHGAP17, PLEKHH1, UBE4A, CHRNE, CCDC6, VAV2, BSDC1, GNA13, SUPT16H,
FBXO27, ATF7IP2, GOLT1B, TXNDC17, WDR47, SCUBE3, FUBP1, A1CF, PLXNB1, NPY4R, DCAF10, GPR174, PI4KB, PTGR3, PHF21A, PPIP5K2, DEDD, FADS6, ATXN7L2, LTB, LRRFIP2, ATG14, SNX1, SKIL, PABPC1L,
USP15, UNC13A, CDCA2, SKOR1, MYO1C, MBTPS2, MAPK1IP1L, FNIP2, NFRKB, DLST, RBPJ, GIGYF1, GIT1, KREMEN2, TEAD1, NDOR1, RABAC1, YIPF6, STK40, DYNC1LI2, FNDC3B, SIT1, LSM14B, MTMR4, IL17RE,
NHERF2, PPM1K, PITPNM3, RETREG2, SREK1, ERBB4, ZNF518B, BCR, XPO4, OTX1, ESRP2, ZNRF3, FOXK1, LIX1L, CBX5, LIN28B, RPRD2, MMAB, SRPK1, PRKG1, GPN2, IGF1, PLXNA4, ADCY5, NMNAT2,
LONRF3, GAS2L3, APC, SGIP1, TRIM66, ZFHX3, KATNBL1, LIN28A, RIMS3, SEC24A, CYB5R4, HECTD4, PPM1L, SNIP1, DENND2C, TPT1, PIK3C2A, CDK1, TLE4, YOD1, NUP37, MKX, ATP1B4, RAB11FIP1, PCDH1,
TNPO1, GABRE, PAPPA2, ZNF469, GLUD1, MYEF2, ADAMTS13, SOX6, ADAMTS18, STOX2, COG3, RIMKLB, TNMD, DIAPH1, HNRNPA2B1, CNKSR2, ZFYVE27, DDX19B, C15orf61, ESR2, DCAF8, WNK3, TRPM3, OXA1L, EYA4,
ROR1, RSPO2, LDLRAD4, TERT, KMT2D, SYPL1, VTI1A, SMYD5, ETV1, TIMELESS, PHKG2, CAST, UBAP1, PABIR2, ESF1, KDR, CSRNP2, LOC459477, C16orf52, HOXC11, ING2, CLPB, SPRTN, BCL9L, TRAF3,
MCF2L, U2SURP, CTDSPL, PPP1R3F, SOWAHB, MSH5, CHRM3, C17orf85, PGM2L1, EDNRA, RAB35, EVI5, CDK4, UNC5B, ALX4, TYRO3, CLCN5, RHOBTB2, UBR3, RBM24, MYO1A, CACNA1E, KIAA0586, ZNF397, SPATC1,
SPEN, NPR3, PRRC2C, CADM1, AGPAT3, SYDE1, ARMC8, PDHB, STRBP, NYNRIN, RMND5B, EPC1, SBNO1, NCOR2, CLUH, ELP1, AC174470.1, CTNNBL1, RAD51L3-RFFL, FGF1, DPH5, CDX2, EPB41L4B, C12orf49, TXNIP,
ANKRD33B, AVPR2, ZNRF2, SKI, RGPD6, KCNK10, TCF3, OTOGL, KCNE4, C6orf57, MYO5A, FMNL3, DSEL, CHD9, NFATC2, RAB11FIP5, NUDT5, KATNB1, STXBP5, LMAN2, TSPAN9, PKIA, SESN2, SESTD1, KLHL26

microRNA family: miR-15/16/195/424/497 (seed AGCAGCA)
Members: ptr-miR-15a UAGCAGCACAUAAUGGUUUGUG; ptr-miR-15b UAGCAGCACAUCAUGGUUUACA; ptr-miR-16 UAGCAGCACGUAAAUAUUGGCG; ptr-miR-195 UAGCAGCACAGAAAUAUUGGC; ptr-miR-424 CAGCAGCAAUUCAUGUUUUGAA; ptr-miR-497 CAGCAGCACACUGUGGUUUGUA
